# Multi-process regulation > phosphatidylinositol and inositol phosphate system > biosynthesis > phosphatidylinositol kinase activities > phosphatidylinositol 3,5-bisphosphate biosynthesis scaffold protein (VAC14)

Organism: Cardamine hirsuta
Source: MapMan bin assignment (PLAZA 5.0)

Genes assigned to this bin (1):
- CARHR144260

Identifier: 27.5.1.4.5
Parent bin: Multi-process regulation > phosphatidylinositol and inositol phosphate system > biosynthesis > phosphatidylinositol kinase activities
